# EGFL7
Organism: Gallus gallus

Receptors in cell-cell communication lists:
1. ITGAV (Integrin alpha-V): listed by ConnectomeDB2025; inferred from the human pair; PMID 29483510
2. ITGB3: listed by ConnectomeDB2025; inferred from the human pair; PMID 29483510
3. NOTCH1: listed by ConnectomeDB2025; inferred from the human pair; PMID 19503073
4. NOTCH2: listed by ConnectomeDB2025; inferred from the human pair; PMID 19503073